Complex: Predicted complex AMPD2-CCDC69-DEFB1-GCHFR and others
Organism: Homo sapiens
Complex Portal accession: CPX-14698

Components:
PABPN1L (Embryonic polyadenylate-binding protein 2, UniProt A6NDY0)
CCDC69 (Coiled-coil domain-containing protein 69, UniProt A6NI79)
PMPCB (Mitochondrial-processing peptidase subunit beta, UniProt O75439)
NPPA (Natriuretic peptides A, UniProt P01160)
SPINK2 (Serine protease inhibitor Kazal-type 2, UniProt P20155)
GCHFR (GTP cyclohydrolase 1 feedback regulatory protein, UniProt P30047)
DEFB1 (Beta-defensin 1, UniProt P60022)
AMPD2 (AMP deaminase 2, UniProt Q01433)
PMPCA (Mitochondrial-processing peptidase subunit alpha, UniProt Q10713)
ODAPH (Odontogenesis associated phosphoprotein, UniProt Q17RF5)
MEI1 (Meiosis inhibitor protein 1, UniProt Q5TIA1)
KCNV2 (Potassium voltage-gated channel subfamily V member 2, UniProt Q8TDN2)
TRPC4AP (Short transient receptor potential channel 4-associated protein, UniProt Q8TEL6)
NUDT8 (Mitochondrial coenzyme A diphosphatase NUDT8, UniProt Q8WV74)
SOST (Sclerostin, UniProt Q9BQB4)
TACO1 (Translational activator of cytochrome c oxidase 1, UniProt Q9BSH4)
MRM3 (rRNA methyltransferase 3, mitochondrial, UniProt Q9HC36)

hu.MAP: huMAP3_13411.1
Evidence: machine learning method evidence used in automatic assertion (ECO:0008004)